Bmp2k
Organism: Mus musculus (translated from human by orthology)
Evidence: text mining, prediction, high-throughput screens or automatic expansion of pathway diagrams; not curated as such by hand
Identifier: Q91Z96
Protein name: BMP-2-inducible protein kinase

Text-mined or predicted regulation:
Transcription factors without a cited paper, each regulates transcription of Bmp2k: Cebpa, Ctcf, E2f4, Egr1, Esr1, Ets1, Fos, Foxa1, Gata2, Hnf4a, Prdm14, Sox2, Spi1, Tfap2c [PAZAR, DoRothEA confidence D]; Hmbox1 [ReMap, DoRothEA confidence D]; Stat1 [ARACNe-GTEx, PAZAR, DoRothEA confidence D]